Glutamate metabolism in Lachnoclostridium phocaeense Marseille P3177
Subsystem of EMBL GEMs Lachnoclostridium phocaeense Marseille P3177, a genome-scale metabolic model of Lachnoclostridium phocaeense Marseille P3177. It holds 3 reactions and 5 genes.
The model file names no subsystems; reactions are grouped by the subsystem or pathway that their identifiers have in BiGG, VMH, KEGG or MetaCyc, so a group may be only a fragment of its pathway.

reaction | equation | compartment | EC | gene rule | PMID
GLNS: Glutamine synthetase | ATP + L-Glutamate + Ammonium => ADP + L-Glutamine + H+ + Phosphate | cytosol | 6.3.1.2 | WP_076777483.1 or WP_076780851.1 | -
GLUSy: Glutamate synthase (NADPH) | 2-Oxoglutarate + L-Glutamine + H+ + Nicotinamide adenine dinucleotide phosphate - reduced => 2 L-Glutamate + Nicotinamide adenine dinucleotide phosphate | cytosol | 1.4.1.13 | WP_076777485.1 and WP_076777486.1 | -
GLUDy: Glutamate dehydrogenase (NADP) | L-Glutamate + H2O + Nicotinamide adenine dinucleotide phosphate <=> 2-Oxoglutarate + H+ + Nicotinamide adenine dinucleotide phosphate - reduced + Ammonium | cytosol | 1.4.1.4 | WP_076777184.1 | -

Genes: WP_076777483.1, WP_076780851.1, WP_076777184.1, WP_076777485.1, WP_076777486.1